Organism: Vigna angularis

Inferred computationally, by protein orthology, from the curated rice pathway; names of forms and residue numbers follow that pathway's proteins.

Steps:

Reaction 1: 2-hydroxyformononetin+NADPH->(-)-vestitone+NADP+
Reaction: 2-hydroxyformononetin + NADPH + H+ → (-)-vestitone + NADP+
Compartment: cytosol
Enzyme or catalyst: Homologues of isoflavone reductase homolog IRL (LOC_OS01G01650.1), 2'-hydroxyisoflavone reductase activity (EC 1.3.1.45)
Where:
  Homologues of isoflavone reductase homolog IRL (LOC_OS01G01650.1) = any of LR48_Vigan06g047500, LOC108339549, LOC108335208, LOC108341775, LOC108335124

Genes (5): LOC108335124, LOC108335208, LOC108339549, LOC108341775, LR48_Vigan06g047500

Pathway: Medicarpin biosynthesis
Plant Reactome R-VAN-1119453; GO: flavonoid phytoalexin biosynthetic process (GO:0009716)

Part of: Secondary metabolism